Glutamate metabolism in Clostridium saccharogumia DSM 17460
Subsystem of AGORA2 Clostridium saccharogumia DSM 17460, a genome-scale metabolic model of Clostridium saccharogumia DSM 17460, version 2.01. It holds 6 reactions and 11 genes.

1. glutamate racemase, EC 5.1.1.3
   D-Glutamate ⇌ L-glutamate  (cytosol)
   Genes: g.240337.CDS.1481 or g.240337.CDS.1509

2. Glutamine Synthetase, EC 6.3.1.2
   ATP + L-glutamate + Ammonium → ADP + L-glutamine + H+ + phosphate  (cytosol)
   Genes: g.240337.CDS.134

3. glutaminase, EC 1.4.1.13, 1.4.7.1, 3.5.1.2, 3.5.1.38, 4.3.3.6, 6.3.4.2, 6.3.5.2, 6.3.5.4, 6.3.5.5
   L-glutamine + H2O → L-glutamate + Ammonium  (cytosol)
   Genes: g.240337.CDS.1535

4. Glutamate Decarboxylase, EC 4.1.1.15
   L-glutamate + H+ → 4-Aminobutanoate + CO2  (cytosol)
   Genes: g.240337.CDS.2204

5. glutamate dehydrogenase (NADP), EC 1.4.1.4
   L-glutamate + H2O + NADP+ ⇌ 2-Oxoglutarate + H+ + NADPH + Ammonium  (cytosol)
   Genes: g.240337.CDS.1400

6. L-Glutamate:NADP+ oxidoreductase (transaminating), EC 1.4.1.13
   2 L-glutamate + NADP+ ⇌ 2-Oxoglutarate + L-glutamine + H+ + NADPH  (cytosol)
   Genes: (g.240337.CDS.1661 or g.240337.CDS.177) and (g.240337.CDS.288 or g.240337.CDS.1477 or g.240337.CDS.98)

Genes: g.240337.CDS.134, g.240337.CDS.2204, g.240337.CDS.1400, g.240337.CDS.1535, g.240337.CDS.1661, g.240337.CDS.177, g.240337.CDS.288, g.240337.CDS.1477, g.240337.CDS.98, g.240337.CDS.1481, g.240337.CDS.1509